N-acetylmuramate degradation in Kutzneria viridogrisea DSM 43870

Class: Amino-sugar metabolism. Proteins placed by automatic annotation (unreviewed entries).

Member: N-acetylmuramic acid 6-phosphate etherase (EC 4.2.1.126). Genes: murQ (KALB_317, W5W698)
  N-acetyl-D-muramate 6-phosphate + H2O = N-acetyl-D-glucosamine 6-phosphate + (R)-lactate [RHEA:26410]
